One subsystem of EMBL GEMs Thiohalospira halophila DSM 15071 HL3, a genome-scale metabolic model of Thiohalospira halophila DSM 15071 HL3: 4 reactions and 3 genes.
The model file names no subsystems; reactions are grouped by the subsystem or pathway that their identifiers have in BiGG, VMH, KEGG or MetaCyc, so a group may be only a fragment of its pathway.

1. Nicotinate-mononucleotide adenylyltransferase, EC 6.3.5.1
   ATP + Deamino-NAD+ + L-Glutamine + H2O -> AMP + L-Glutamate + H+ + NAD+ + Diphosphate  (cytosol)
   Genes: WP_093427896.1

2. Nicotinamide ribonucleotide phosphohydrolase, EC 3.1.3.5
   H2O + NMN -> Phosphate + N Ribosylnicotinamide C11H15N2O5  (cytosol)
   Genes: WP_093427898.1 or WP_093428684.1

3. Nicotinate D-ribonucleotide synthase (ATP), EC 2.7.1.173
   ATP + Nicotinate D-ribonucleoside -> ADP + H+ + Nicotinate D-ribonucleotide  (cytosol)
   Genes: WP_093427898.1

4. 5'-nucleotidase, EC 3.1.3.5
   H2O + Nicotinate D-ribonucleotide -> Phosphate + Nicotinate D-ribonucleoside  (cytosol)
   Genes: WP_093428684.1

Genes: WP_093427896.1, WP_093427898.1, WP_093428684.1

Subsystem: NAD Metabolism